Organism: Fusarium mexicanum. Proteins placed by automatic annotation (unreviewed entries).

Member: very-long-chain (3R)-3-hydroxyacyl-CoA dehydratase (EC 4.2.1.134). Genes: FMEXI_5516 (A0A8H5J098), FMEXI_1732 (A0A8H5N7R7)
  a very-long-chain (3R)-3-hydroxyacyl-CoA = a very-long-chain (2E)-enoyl-CoA + H2O [RHEA:45812]
Member: very-long-chain 3-oxoacyl-CoA reductase (EC 1.1.1.330). Genes: FMEXI_11066 (A0A8H5IDN9)
  a very-long-chain (3R)-3-hydroxyacyl-CoA + NADP(+) = a very-long-chain 3-oxoacyl-CoA + NADPH + H(+) [RHEA:48680]

Pathway: fatty acid biosynthesis (lipid metabolism) in Fusarium mexicanum.
